Organism: Aequoribacter fuscus. Proteins placed by automatic annotation (unreviewed entries).

Member: thymidylate synthase (EC 2.1.1.45). Genes: thyA (IMCC3088_1764, F3L2J0)
  dUMP + (6R)-5,10-methylene-5,6,7,8-tetrahydrofolate = 7,8-dihydrofolate + dTMP [RHEA:12104]

Pathway: dTTP biosynthesis (pyrimidine metabolism) in Aequoribacter fuscus.
